(R)-pantothenate biosynthesis in Caballeronia arationis

Class: Cofactor biosynthesis. Proteins placed by automatic annotation (unreviewed entries).

Sub-pathway: (R)-pantoate from 3-methyl-2-oxobutanoate
Step 1 of 2: 3-methyl-2-oxobutanoate hydroxymethyltransferase (EC 2.1.2.11). Genes: panB (SAMN05446927_5970, A0A7Z7N522)
  (6R)-5,10-methylene-5,6,7,8-tetrahydrofolate + 3-methyl-2-oxobutanoate + H2O = 2-dehydropantoate + (6S)-5,6,7,8-tetrahydrofolate [RHEA:11824]
Step 2 of 2: 2-dehydropantoate 2-reductase (EC 1.1.1.169). Genes: SAMN05446927_0862 (A0A7Z7I390), SAMN05446927_2008 (A0A7Z7I444), SAMN05446927_2557 (A0A7Z7I7I9), SAMN05446927_7849 (A0A7Z7IFM3), SAMN05446927_0713 (A0A7Z7N113), SAMN05446927_2446 (A0A7Z7N2Q2)
  (R)-pantoate + NADP(+) = 2-dehydropantoate + NADPH + H(+) [RHEA:16233]

Sub-pathway: beta-alanine from L-aspartate
Step 1 of 1: aspartate 1-decarboxylase (EC 4.1.1.11). Genes: panD (SAMN05446927_5757, A0A7Z7IDD1)
  L-aspartate + H(+) = beta-alanine + CO2 [RHEA:19497]

Sub-pathway: (R)-pantothenate from (R)-pantoate and beta-alanine
Step 1 of 1: pantoate--beta-alanine ligase (AMP-forming) (EC 6.3.2.1). Genes: panC (SAMN05446927_5756, A0A7Z7IAS6)
  (R)-pantoate + beta-alanine + ATP = (R)-pantothenate + AMP + diphosphate + H(+) [RHEA:10912]
